# Protein translocation > nucleus > nucleocytoplasmic transport > cargo receptor activities > import karyopherin (IMPA)

Organism: Marchantia polymorpha
Source: MapMan bin assignment (PLAZA 5.0)

Genes assigned to this bin (2):
- Mapoly0019s0073
- Mapoly0226s0004

Identifier: 23.5.1.2.1
Parent bin: Protein translocation > nucleus > nucleocytoplasmic transport > cargo receptor activities
